L-valine degradation in Roseovarius spongiae

Class: Amino-acid degradation. Proteins placed by automatic annotation (unreviewed entries).

Member: 3-hydroxyisobutyrate dehydrogenase (EC 1.1.1.31). Genes: mmsB (D6850_05395, A0A3A8BBU9)
  3-hydroxy-2-methylpropanoate + NAD(+) = 2-methyl-3-oxopropanoate + NADH + H(+) [RHEA:17681]
